# Cellular respiration > tricarboxylic acid cycle > 2-oxoglutarate dehydrogenase complex

Organism: Sorghum bicolor
Source: MapMan bin assignment (PLAZA 5.0)

Cellular respiration > tricarboxylic acid cycle > 2-oxoglutarate dehydrogenase complex > component E1 (2):
- LOC8070830 (2-oxoglutarate dehydrogenase, mitochondrial)
- LOC8070970 (2-oxoglutarate dehydrogenase, mitochondrial)

Cellular respiration > tricarboxylic acid cycle > 2-oxoglutarate dehydrogenase complex > component E2 (1):
LOC110437027

Cellular respiration > tricarboxylic acid cycle > 2-oxoglutarate dehydrogenase complex > dihydrolipoamide dehydrogenase component E3 (2):
LOC8071199, LOC8086307

Identifier: 2.3.4
Parent bin: Cellular respiration > tricarboxylic acid cycle
Child terms with annotated genes: Cellular respiration > tricarboxylic acid cycle > 2-oxoglutarate dehydrogenase complex > component E1 (2); Cellular respiration > tricarboxylic acid cycle > 2-oxoglutarate dehydrogenase complex > component E2 (1); Cellular respiration > tricarboxylic acid cycle > 2-oxoglutarate dehydrogenase complex > dihydrolipoamide dehydrogenase component E3 (2)
